Cysteine and methionine metabolism - Halioglobus maricola
KEGG pathway halc00270
Organism: Halioglobus maricola (Prokaryotes > Bacteria > other Gammaproteobacteria > Halioglobus)
The steps and any description are KEGG's general ones. This genome's genes are matched to them by orthology.
Class: Metabolism > Amino acid metabolism

Cysteine biosynthesis, serine => cysteine (module M00021, complete in this genome)
Step 1: L-Serine <=> O-Acetyl-L-serine. L-Serine + Acetyl-CoA <=> O-Acetyl-L-serine + CoA (R00586, EC 2.3.1.30). Catalysed by serine O-acetyltransferase: EY643_18540.
Step 2: O-Acetyl-L-serine + Hydrogen sulfide => L-Cysteine. O-Acetyl-L-serine + Hydrogen sulfide <=> L-Cysteine + Acetate (R00897, EC 2.5.1.47). Catalysed by cysteine synthase: EY643_00215, cysK (EY643_04160), cysK (EY643_17255).

Methionine biosynthesis, aspartate => homoserine => methionine (module M00017, partly present)
Step 1: L-Aspartate => 4-Phospho-L-aspartate. ATP + L-Aspartate <=> ADP + 4-Phospho-L-aspartate (R00480, EC 2.7.2.4). Catalysed by aspartate kinase: EY643_13880.
Step 2: 4-Phospho-L-aspartate => L-Aspartate 4-semialdehyde. L-Aspartate 4-semialdehyde + Orthophosphate + NADP+ <=> 4-Phospho-L-aspartate + NADPH + H+ (R02291, EC 1.2.1.11). Catalysed by aspartate-semialdehyde dehydrogenase: EY643_11290.
Step 3: L-Aspartate 4-semialdehyde <=> L-Homoserine. L-Homoserine + NAD+ <=> L-Aspartate 4-semialdehyde + NADH + H+ (R01773, EC 1.1.1.3). Catalysed by homoserine dehydrogenase: EY643_07525. Alternatively: L-Homoserine + NADP+ <=> L-Aspartate 4-semialdehyde + NADPH + H+ (R01775, EC 1.1.1.3). Catalysed by homoserine dehydrogenase: EY643_07525.
Step 4: L-Homoserine <=> O-Succinyl-L-homoserine. Succinyl-CoA + L-Homoserine <=> CoA + O-Succinyl-L-homoserine (R01777, EC 2.3.1.46). Catalysed by homoserine O-acetyltransferase/O-succinyltransferase: EY643_19095.
Step 5: O-Succinyl-L-homoserine => L-Cystathionine. Reaction R03260. No gene is listed for this step.
Step 6: From the product of step 3: L-Homoserine => O-Phospho-L-homoserine. Reaction R01771. No gene is listed for this step.
Step 7: O-Phospho-L-homoserine => L-Cystathionine. Reaction R13363. No gene is listed for this step.
Step 8: L-Cystathionine => L-Homocysteine. Reaction R01286. No gene is listed for this step.
Step 9: L-Homocysteine => L-Methionine. 5-Methyltetrahydrofolate + L-Homocysteine <=> Tetrahydrofolate + L-Methionine (R00946, EC 2.1.1.13). Catalysed by 5-methyltetrahydrofolate--homocysteine methyltransferase: metH (EY643_10070). Alternatively: 5-Methyltetrahydropteroyltri-L-glutamate + L-Homocysteine <=> Tetrahydropteroyltri-L-glutamate + L-Methionine (R04405, EC 2.1.1.14). Catalysed by 5-methyltetrahydropteroyltriglutamate--homocysteine methyltransferase: EY643_00875.

Methionine degradation (module M00035, partly present)
Step 1: L-Methionine => S-Adenosyl-L-methionine. Orthophosphate + Diphosphate + S-Adenosyl-L-methionine <=> ATP + L-Methionine + H2O (R00177, EC 2.5.1.6). Catalysed by S-adenosylmethionine synthetase: EY643_19020.
Step 2: S-Adenosyl-L-methionine => S-Adenosyl-L-homocysteine. S-Adenosyl-L-methionine + DNA cytosine <=> S-Adenosyl-L-homocysteine + 5-Methylcytosine in DNA (R04858, EC 2.1.1.37). Catalysed by DNA (cytosine-5)-methyltransferase 1: EY643_06605.
Step 3: S-Adenosyl-L-homocysteine => L-Homocysteine. S-Adenosyl-L-homocysteine + H2O <=> Adenosine + L-Homocysteine (R00192, EC 3.13.2.1). Catalysed by adenosylhomocysteinase: EY643_19025.
Step 4: L-Serine + L-Homocysteine => L-Cystathionine. Reaction R01290. No gene is listed for this step.

Further reactions
  5'-Methylthioadenosine => S-Methyl-5-thio-D-ribose 1-phosphate. 5'-Methylthioadenosine + Orthophosphate <=> Adenine + S-Methyl-5-thio-D-ribose 1-phosphate (R01402, EC 2.4.2.28). Catalysed by purine-nucleoside/S-methyl-5'-thioadenosine phosphorylase / adenosine deaminase: pgeF (EY643_03825).
  S-Methyl-5-thio-D-ribose 1-phosphate <=> S-Methyl-5-thio-D-ribulose 1-phosphate (R04420, EC 5.3.1.23). Catalysed by methylthioribose-1-phosphate isomerase: mtnA (EY643_00615).
  Methanethiol => L-Methionine. O-Acetyl-L-homoserine + Methanethiol <=> L-Methionine + Acetate (R00651, EC 2.5.1.49). Catalysed by O-acetylhomoserine (thiol)-lyase: EY643_08200.
  5'-Methylthioadenosine => 5'-S-Methyl-5'-thioinosine. 5'-Methylthioadenosine + H2O <=> 5'-S-Methyl-5'-thioinosine + Ammonia (R09660, EC 3.5.4.31). Catalysed by 5-methylthioadenosine/S-adenosylhomocysteine deaminase: EY643_00730, EY643_06490.
  5'-S-Methyl-5'-thioinosine => S-Methyl-5-thio-D-ribose 1-phosphate. 5'-S-Methyl-5'-thioinosine + Orthophosphate <=> Hypoxanthine + S-Methyl-5-thio-D-ribose 1-phosphate (R09668, EC 2.4.2.44). Catalysed by 5'-methylthioinosine phosphorylase: EY643_11000.
  S-Inosyl-L-homocysteine => S-Adenosyl-L-homocysteine. S-Adenosyl-L-homocysteine + H2O <=> S-Inosyl-L-homocysteine + Ammonia (R00193, EC 3.5.4.28). Catalysed by 5-methylthioadenosine/S-adenosylhomocysteine deaminase: EY643_00730, EY643_06490.
  L-Homoserine => O-Acetyl-L-homoserine. Acetyl-CoA + L-Homoserine <=> CoA + O-Acetyl-L-homoserine (R01776, EC 2.3.1.31). Catalysed by homoserine O-acetyltransferase/O-succinyltransferase: EY643_19095.
  O-Acetyl-L-homoserine => L-Homocysteine. O-Acetyl-L-homoserine + Hydrogen sulfide <=> L-Homocysteine + Acetate (R01287, EC 2.5.1.49). Catalysed by O-acetylhomoserine (thiol)-lyase: EY643_08200.
  O-Acetyl-L-homoserine => L-Homocysteine. O-Acetyl-L-homoserine + Thiosulfate + Thioredoxin + H+ <=> L-Homocysteine + Sulfite + Thioredoxin disulfide + Acetate (R02026). Catalysed by O-acetylhomoserine (thiol)-lyase: EY643_08200.
  2-Oxobutanoate <=> (S)-2-Aminobutanoate. (S)-2-Aminobutanoate + 2-Oxoglutarate <=> 2-Oxobutanoate + L-Glutamate (R10991, EC 2.6.1.42). Catalysed by branched-chain amino acid aminotransferase: EY643_09095, EY643_18125.
  (S)-2-Aminobutanoate => gamma-L-Glutamyl-L-2-aminobutyrate. ATP + L-Glutamate + (S)-2-Aminobutanoate <=> ADP + Orthophosphate + gamma-L-Glutamyl-L-2-aminobutyrate (R10993, EC 6.3.2.2). Catalysed by glutamate---cysteine ligase: EY643_15690.
  O-Succinyl-L-homoserine => L-Homocysteine. O-Succinyl-L-homoserine + Hydrogen sulfide <=> L-Homocysteine + Succinate (R01288, EC 2.5.1.-). Catalysed by O-succinylhomoserine sulfhydrylase: EY643_11235.
  3-Sulfino-L-alanine => 3-Sulfinylpyruvate. 3-Sulfino-L-alanine + 2-Oxoglutarate <=> 3-Sulfinylpyruvate + L-Glutamate (R02619, EC 2.6.1.1). Catalysed by aspartate aminotransferase: EY643_15335.
  Mercaptopyruvate => Pyruvate. Mercaptopyruvate + Thioredoxin <=> Hydrogen sulfide + Pyruvate + Thioredoxin disulfide (R03105, EC 2.8.1.2). Catalysed by thiosulfate/3-mercaptopyruvate sulfurtransferase: EY643_05015.
  L-Cysteine <=> Mercaptopyruvate. L-Cysteine + 2-Oxoglutarate <=> Mercaptopyruvate + Glutamate (R00896, EC 2.6.1.1). Catalysed by aspartate aminotransferase: EY643_15335.
  L-Cysteate <=> 3-Sulfopyruvate. L-Cysteate + 2-Oxoglutarate <=> 3-Sulfopyruvate + L-Glutamate (R02433, EC 2.6.1.1). Catalysed by aspartate aminotransferase: EY643_15335.
  D-Cysteine => Pyruvate. D-Cysteine + H2O <=> Hydrogen sulfide + Ammonia + Pyruvate (R01874, EC 4.4.1.15). Catalysed by D-cysteine desulfhydrase: EY643_10280.
  L-Serine => Dehydroalanine. L-Serine <=> Dehydroalanine + H2O (R00590, EC 4.3.1.17). Catalysed by L-serine dehydratase: EY643_08765.
  O-Phospho-L-serine <=> 3-Phosphonooxypyruvate. O-Phospho-L-serine + 2-Oxoglutarate <=> 3-Phosphonooxypyruvate + L-Glutamate (R04173, EC 2.6.1.52). Catalysed by phosphoserine aminotransferase: serC (EY643_06500).
  3-Phosphonooxypyruvate <=> 3-Phospho-D-glycerate. 3-Phospho-D-glycerate + NAD+ <=> 3-Phosphonooxypyruvate + NADH + H+ (R01513, EC 1.1.1.95). Catalysed by D-3-phosphoglycerate dehydrogenase / 2-oxoglutarate reductase: EY643_00505, EY643_09565.
  O-Phospho-L-serine => L-Cysteine. O-Phospho-L-serine + Hydrogen sulfide <=> L-Cysteine + Orthophosphate (R07274, EC 2.5.1.47). Catalysed by cysteine synthase: EY643_00215, cysK.
  O-Acetyl-L-serine => S-Sulfo-L-cysteine. O-Acetyl-L-serine + Thiosulfate <=> S-Sulfo-L-cysteine + Acetate (R03132, EC 2.5.1.144). Catalysed by S-sulfo-L-cysteine synthase (O-acetyl-L-serine-dependent): cysM (EY643_13055).
  (2R)-3-Sulfolactate <=> 3-Sulfopyruvate. (2R)-3-Sulfolactate + NAD+ <=> 3-Sulfopyruvate + NADH + H+ (R07136, EC 1.1.1.37). Catalysed by malate dehydrogenase: EY643_09460.

Modules complete in this genome
  Cysteine biosynthesis, serine => cysteine (M00021)
